Benzoate degradation - Collinsella aerofaciens
KEGG pathway caer00362
Organism: Collinsella aerofaciens (Prokaryotes > Bacteria > Actinomycetota > Collinsella)
Genes are placed on KEGG's reference pathway by orthology. The organism may not use every step.
Class: Metabolism > Xenobiotics biodegradation and metabolism

Reactions:
  2-Carboxy-2,5-dihydro-5-oxofuran-2-acetate <=> 2-Oxo-2,3-dihydrofuran-5-acetate. 2-Carboxy-2,5-dihydro-5-oxofuran-2-acetate <=> 2-Oxo-2,3-dihydrofuran-5-acetate + CO2 (R03470, EC 4.1.1.44). Catalysed by 4-carboxymuconolactone decarboxylase: CSV91_00035.
  Acetoacetyl-CoA => Acetyl-CoA. 2 Acetyl-CoA <=> CoA + Acetoacetyl-CoA (R00238, EC 2.3.1.9). Catalysed by acetyl-CoA C-acetyltransferase: CSV91_00980.
